Cellular respiration > oxidative phosphorylation > ATP synthase complex > peripheral MF1 subcomplex > subunit alpha
Micromonas commoda, MapMan bin assignment (PLAZA 5.0)

Identifier: 2.4.6.2.1
Parent bin: Cellular respiration > oxidative phosphorylation > ATP synthase complex > peripheral MF1 subcomplex

Genes assigned to this bin (1):
- MCO10G241
